Coenzyme metabolism > tetrahydrofolate metabolism > gamma-glutamyl hydrolase (GGH)
Aegilops tauschii, MapMan bin assignment (PLAZA 5.0)

Identifier: 7.5.8
Parent bin: Coenzyme metabolism > tetrahydrofolate metabolism

Genes assigned to this bin (1):
- AET1Gv20812500
